Phospholipid metabolism in Listeria grayi DSM 20601

Class: Lipid metabolism. Proteins placed by automatic annotation (unreviewed entries).

Member: acyl phosphate:glycerol-3-phosphate acyltransferase (EC 2.3.1.275). Genes: plsY (HMPREF0556_12098, D7UYJ6)
  an acyl phosphate + sn-glycerol 3-phosphate = a 1-acyl-sn-glycero-3-phosphate + phosphate [RHEA:34075]
Member: phosphate acyltransferase (EC 2.3.1.274). Genes: plsX (HMPREF0556_11223, D7UVI9)
  a fatty acyl-[ACP] + phosphate = an acyl phosphate + holo-[ACP] [RHEA:42292]
